Tetrahydrobiopterin biosynthesis in Gracilariopsis chorda

Class: Cofactor biosynthesis. Proteins placed by automatic annotation (unreviewed entries).

Other members. Genes: BWQ96_06878 (A0A2V3IMU5)
